# Enzyme classification > EC_4 lyases > EC_4.2 carbon-oxygen lyase

Organism: Oryza sativa Japonica Group
Source: MapMan bin assignment (MapMan store resource 541)

Genes assigned to this bin (12):
- LOC4348176 (enolase-like)
- LOC_Os04g27470
- LOC_Os05g16980
- LOC4326883 (putative pectate lyase 21)
- LOC4332253 (enolase-like)
- LOC_Os04g27480
- LOC_Os05g24500
- LOC4340042 (enolase 1)
- LOC107276207 (probable pectate lyase 4)
- LOC_Os12g30790
- LOC107277764 (inactive beta selinene synthase)
- LOC4327862 (pterin-4-alpha-carbinolamine dehydratase 2, mitochondrial)

Identifier: 50.4.2
Parent bin: Enzyme classification > EC_4 lyases
